Lymantria dispar MNPV
=====================

Carbohydrate-active enzymes of this genome, by CAZy family (locus or protein name [GenBank protein]).
Taxonomy ID: 10449
Lineage: Viruses; dsDNA viruses, no RNA stage; Baculoviridae; Alphabaculovirus
Glycoside Hydrolases (GH) in 1 proteins; GlycosylTransferases (GT) in 2 proteins; Carbohydrate-Binding Modules (CBM) in 3 proteins

GH18
  chitinase (LdOrf-70) [AAC70256.1]
GT1
  Ecdysteroid glucosyltransferase [AAA18788.1]
  Ecdysteroid glucosyltransferase [AAC70311.1]
CBM14
  capsid associated protein [Lymantria dispar nucleopolyhedrovirus] [AAC70277.1]
  LdnVgp017 (LdOrf-17) [AAC70202.1]
CBM33
  LdnVgp069 (Gp37;Orf-68) [AAC70254.1]